A KEGG organism pathway
Organism: Plasmodium falciparum 3D7 (Eukaryotes > Protists > Alveolates > Apicomplexans)
The steps and any description are KEGG's general ones. This genome's genes are matched to them by orthology.

Reactions:
- 2-Oxoadipate => Glutaryl-CoA. 2-Oxoadipate + CoA + NAD+ <=> Glutaryl-CoA + CO2 + NADH + H+ (R01933, EC 1.2.1.-). Catalysed by dihydrolipoyl dehydrogenase: PF3D7_1232200, PF3D7_0815900; 2-oxoglutarate dehydrogenase E2 component (dihydrolipoamide succinyltransferase): PF3D7_1320800.
- Acetoacetyl-CoA => Acetyl-CoA. 2 Acetyl-CoA <=> CoA + Acetoacetyl-CoA (R00238, EC 2.3.1.9). Catalysed by acetyl-CoA C-acetyltransferase: PF3D7_1450900.

Compounds on the reference map, across all species:
Acetyl-CoA; L-Tryptophan; Anthranilate; 2-Oxoadipate; L-Kynurenine; Indolepyruvate; Acetoacetyl-CoA; Tryptamine; Indole; Glutaryl-CoA; 3-Hydroxyanthranilate; Indole-3-acetaldehyde; 5-Hydroxy-L-tryptophan; Serotonin; Crotonoyl-CoA; Indole-3-acetate; Indole-3-ethanol; N-Acetylserotonin; 7,8-Dihydroxykynurenate; (S)-3-Hydroxybutanoyl-CoA; 7,8-Dihydro-7,8-dihydroxykynurenate; 4-(2-Aminophenyl)-2,4-dioxobutanoate; Melatonin; 4-Hydroxy-2-quinolinecarboxylic acid; 2-Aminophenol; 2-Aminophenoxazin-3-one; N-Acetylisatin; 2-Aminomuconate; N-Acetylindoxyl; Xanthurenic acid; (Indol-3-yl)acetamide; L-Formylkynurenine; 2,3-Dihydroxyindole; Indole-3-acetaldehyde oxime; 3-Indoleacetonitrile; 3-Hydroxy-L-kynurenine; (Indol-3-yl)glycolaldehyde; gamma-Oxalocrotonate; 2-Formylaminobenzaldehyde; Quinolinate; 2-Aminomuconate semialdehyde; 2-Amino-3-carboxymuconate semialdehyde; 5-Hydroxyindoleacetaldehyde; 5-Hydroxyindoleacetate; 3-Hydroxykynurenamine; 4,8-Dihydroxyquinoline; 5-Hydroxykynurenamine; 4,6-Dihydroxyquinoline; Cinnavalininate; 5-(3'-Carboxy-3'-oxopropenyl)-4,6-dihydroxypicolinate; Formyl-N-acetyl-5-methoxykynurenamine; 6-Hydroxymelatonin; 3-Methylindolepyruvate; 4-(2-Amino-3-hydroxyphenyl)-2,4-dioxobutanoate; 5-Hydroxyindolepyruvate; Formyl-5-hydroxykynurenamine; 5-Hydroxy-N-formylkynurenine; 5-Hydroxykynurenine; 4-(2-Amino-5-hydroxyphenyl)-2,4-dioxobutanoate; Formylanthranilate; 5-(2'-Formylethyl)-4,6-dihydroxypicolinate; 5-(2'-Carboxyethyl)-4,6-dihydroxypicolinate; 5-(3'-Carboxy-3'-oxopropyl)-4,6-dihydroxypicolinate; Indoxyl; 5-Methoxytryptamine; 5-Methoxyindoleacetate; 6-Hydroxykynurenate; 8-Methoxykynurenate; 3-Methoxyanthranilate; 5-Hydroxyindoleacetylglycine; 3-Methyldioxyindole; 2-Formaminobenzoylacetate; Glucobrassicin; N-Methylserotonin; N-Methyltryptamine; Skatole; Picolinic acid; Indolylmethylthiohydroximate; Indolylmethyl-desulfoglucosinolate; S-(Indolylmethylthiohydroximoyl)-L-cysteine; N-Hydroxyl-tryptamine; (R)-(Indol-3-yl)lactate; 2-Oxoindole-3-acetate

Name of this pathway: Tryptophan metabolism - Plasmodium falciparum 3D7
KEGG pathway pfa00380
Class: Metabolism > Amino acid metabolism

Related pathways:
- Glycolysis / Gluconeogenesis; Phenylalanine, tyrosine and tryptophan biosynthesis; Nicotinate and nicotinamide metabolism

References:
- Woodward AW and Bartel B. Auxin: regulation, action, and interaction. Ann Bot 95:707-35 (2005) doi:10.1093/aob/mci083
